Coenzyme metabolism > coenzyme A biosynthesis > phosphopantothenoylcysteine decarboxylase
Lolium perenne, MapMan bin assignment (PLAZA 5.0)

Identifier: 7.4.4
Parent bin: Coenzyme metabolism > coenzyme A biosynthesis

Genes assigned to this bin (4):
- V3.Lp_chr4_0G14508
- V3.Lp_chr3_0G8166
- V3.Lp_chr7_0.1G1776
- V3.Lp_chr3_0G8158
